A KEGG organism pathway
Organism: Streptococcus pseudopneumoniae (Prokaryotes > Bacteria > Bacilli > Streptococcus)
Genes are placed on KEGG's reference pathway by orthology. The organism may not use every step.

Interactions and regulation (reference wiring, genes placed by orthology)
SPPN_00050 [ampC] inhibits beta-Lactam antibiotics.
beta-Lactam antibiotics inhibits SPPN_02185 [mrcA], SPPN_10645 [pbp1b], SPPN_10330 [pbp2A], SPPN_08140 [pbp2B] and SPPN_02335 [pbp2X].
beta-Lactam antibiotics indirectly activates SPPN_02180 [oppA] group (SPPN_02180 [oppA], SPPN_02375 [oppA], SPPN_02500 [oppA], SPPN_07490 [oppA], SPPN_02505 [oppB], SPPN_02510 [oppC], SPPN_02515 [oppD], SPPN_02520 [oppF]).

Genes
SPPN_00050: beta-lactamase class A [K01467; EC 3.5.2.6]
SPPN_02180: oligopeptide binding protein [K15580]
SPPN_02375: AliB-like protein [K15580]
SPPN_02500: oligopeptide ABC transporter periplasmic protein [K15580]
SPPN_07490: oligopeptide ABC superfamily transporter ATP-binding protein [K15580]
SPPN_02505: oligopeptide transport system permease protein AmiC [K15581]
SPPN_02510: ABC transporter membrane-spanning permease-oligopeptide transport [K15582]
SPPN_02515: ABC superfamily transporter ATP-binding protein [K15583]
SPPN_02520: ABC transporter ATP-binding protein-oligopeptide transport [K10823]
SPPN_02185: penicillin-binding protein 1a [K05366; EC 2.4.99.28, 3.4.16.4]
SPPN_10645: penicillin-binding protein 1B [K03693]
SPPN_10330: penicillin-binding protein 2A [K12555; EC 2.4.99.28, 3.4.16.4]
SPPN_08140: penicillin-binding protein 2B [K00687]
SPPN_02335: penicillin-binding protein 2X [K12556]

Name of this pathway: beta-Lactam resistance - Streptococcus pseudopneumoniae
KEGG pathway std01501
Class: Human Diseases > Drug resistance: antimicrobial
